DTMP biosynthesis via salvage pathway in Hyalella azteca

Class: Pyrimidine metabolism. Proteins placed by automatic annotation (unreviewed entries).

Sub-pathway: dTMP from thymine
Step 1 of 2: thymidine phosphorylase (EC 2.4.2.4); pyrimidine-nucleoside phosphorylase (EC 2.4.2.2). Genes: LOC108672343 (A0A8B7NP44)
  thymidine + phosphate = 2-deoxy-alpha-D-ribose 1-phosphate + thymine [RHEA:16037]
